One subsystem of Psychrobacter_glaciei_S33_bc28_testmultiplegenomes (TheMEMOLab/SalmonMicrobialGenomeAtlas_SMGA), a genome-scale metabolic model of Psychrobacter glaciei: 17 reactions and 27 genes.
The model file names no subsystems; reactions are grouped by the subsystem or pathway that their identifiers have in BiGG, VMH, KEGG or MetaCyc, so a group may be only a fragment of its pathway.

1. 2 phospho D glycerate hydro lyase phosphoenolpyruvate forming, EC 4.2.1.11
   D-Glycerate 2-phosphate <-> H2O + Phosphoenolpyruvate  (cytosol)
   Genes: Psychrobacter_glaciei_S33_bc28__testmultiplegenomes.RAST.CDS.1057

2. S Lactate NAD plus oxidoreductase, EC 1.1.1.27
   NAD+ + L-Lactate <-> H+ + Pyruvate + NADH  (cytosol)
   Genes: Psychrobacter_glaciei_S33_bc28__testmultiplegenomes.RAST.CDS.2898

3. pyruvate thiamin diphosphate acetaldehydetransferase decarboxylating, EC 1.2.4.1, 2.2.1.6, 4.1.1.1
   H+ + Pyruvate + Thiamine diphosphate -> CO2 + Hydroxy ethyl Thiamin diphosphate  (cytosol)
   Genes: (Psychrobacter_glaciei_S33_bc28__testmultiplegenomes.RAST.CDS.2443 and Psychrobacter_glaciei_S33_bc28__testmultiplegenomes.RAST.CDS.2442) or Psychrobacter_glaciei_S33_bc28__testmultiplegenomes.RAST.CDS.2842 or Psychrobacter_glaciei_S33_bc28__testmultiplegenomes.RAST.CDS.585

4. R00755, EC 4.1.1.1
   Hydroxy ethyl Thiamin diphosphate -> Thiamine diphosphate + Acetaldehyde  (cytosol)
   Genes: Psychrobacter_glaciei_S33_bc28__testmultiplegenomes.RAST.CDS.2842

5. Acetaldehyde NAD plus oxidoreductase, EC 1.2.1.3, 1.2.1.5
   H2O + NAD+ + Acetaldehyde -> 2 H+ + NADH + Acetate  (cytosol)
   Genes: Psychrobacter_glaciei_S33_bc28__testmultiplegenomes.RAST.CDS.2853 or Psychrobacter_glaciei_S33_bc28__testmultiplegenomes.RAST.CDS.542 or Psychrobacter_glaciei_S33_bc28__testmultiplegenomes.RAST.CDS.1021 or Psychrobacter_glaciei_S33_bc28__testmultiplegenomes.RAST.CDS.157 or Psychrobacter_glaciei_S33_bc28__testmultiplegenomes.RAST.CDS.11 or Psychrobacter_glaciei_S33_bc28__testmultiplegenomes.RAST.CDS.2896

6. Acetate CoA ligase AMP forming, EC 6.2.1.1
   ATP + CoA + Acetate -> H+ + Diphosphate + AMP + Acetyl-CoA  (cytosol)
   Genes: Psychrobacter_glaciei_S33_bc28__testmultiplegenomes.RAST.CDS.668 or Psychrobacter_glaciei_S33_bc28__testmultiplegenomes.RAST.CDS.2007

7. Acetaldehyde NADP plus oxidoreductase, EC 1.2.1.3, 1.2.1.4, 1.2.1.5
   H2O + NADP+ + Acetaldehyde -> 2 H+ + NADPH + Acetate  (cytosol)
   Genes: Psychrobacter_glaciei_S33_bc28__testmultiplegenomes.RAST.CDS.727 or Psychrobacter_glaciei_S33_bc28__testmultiplegenomes.RAST.CDS.223 or Psychrobacter_glaciei_S33_bc28__testmultiplegenomes.RAST.CDS.224

8. ethanol NAD plus oxidoreductase, EC 1.1.1.1, 1.1.1.71
   NAD+ + Ethanol <-> H+ + NADH + Acetaldehyde  (cytosol)
   Genes: Psychrobacter_glaciei_S33_bc28__testmultiplegenomes.RAST.CDS.454 or Psychrobacter_glaciei_S33_bc28__testmultiplegenomes.RAST.CDS.1647 or Psychrobacter_glaciei_S33_bc28__testmultiplegenomes.RAST.CDS.1599

9. R03270, EC 1.2.4.1
   Hydroxy ethyl Thiamin diphosphate + Lipoamide -> Thiamine diphosphate + S-Acetyldihydrolipoamide  (cytosol)
   Genes: Psychrobacter_glaciei_S33_bc28__testmultiplegenomes.RAST.CDS.585

10. acetyl CoA enzyme N6 dihydrolipoyllysine S acetyltransferase, EC 2.3.1.12
   CoA + S-Acetyldihydrolipoamide -> Acetyl-CoA + Dihydrolipoamide  (cytosol)
   Genes: Psychrobacter_glaciei_S33_bc28__testmultiplegenomes.RAST.CDS.584

11. alpha D Glucose 1 phosphate 1 6 phosphomutase, EC 5.4.2.2, 5.4.2.5
   D-Glucose 6-phosphate -> D-Glucose 1-phosphate  (cytosol)
   Genes: unknown gene

12. 2 Phospho D glycerate 2 3 phosphomutase, EC 5.4.2.1, 5.4.2.11, 5.4.2.12
   D-Glycerate 2-phosphate <-> 3-Phospho-D-glycerate  (cytosol)
   Genes: Psychrobacter_glaciei_S33_bc28__testmultiplegenomes.RAST.CDS.2670

13. ATP 3 phospho D glycerate 1 phosphotransferase, EC 2.7.2.3
   ATP + 3-Phospho-D-glycerate <-> ADP + 3-Phospho-D-glyceroyl phosphate  (cytosol)
   Genes: Psychrobacter_glaciei_S33_bc28__testmultiplegenomes.RAST.CDS.2679

14. D glyceraldehyde 3 phosphate NAD plus oxidoreductase phosphorylating, EC 1.2.1.12, 1.2.1.59
   Phosphate + NAD+ + Glyceraldehyde 3-phosphate <-> H+ + NADH + 3-Phospho-D-glyceroyl phosphate  (cytosol)
   Genes: Psychrobacter_glaciei_S33_bc28__testmultiplegenomes.RAST.CDS.1019

15. D glyceraldehyde 3 phosphate NADP plus oxidoreductase phosphorylating, EC 1.2.1.13, 1.2.1.59
   H+ + NADPH + 3-Phospho-D-glyceroyl phosphate -> Phosphate + NADP+ + Glyceraldehyde 3-phosphate  (cytosol)
   Genes: Psychrobacter_glaciei_S33_bc28__testmultiplegenomes.RAST.CDS.938

16. D glyceraldehyde 3 phosphate aldose ketose isomerase, EC 5.3.1.1
   Glyceraldehyde 3-phosphate <-> Dihydroxyacetone phosphate  (cytosol)
   Genes: Psychrobacter_glaciei_S33_bc28__testmultiplegenomes.RAST.CDS.1830

17. beta D Glucose 6 phosphate ketol isomerase, EC 5.3.1.9
   Beta D glucose 6 phosphate <-> D-Fructose 6-phosphate  (cytosol)
   Genes: Psychrobacter_glaciei_S33_bc28__testmultiplegenomes.RAST.CDS.1899

Subsystem: Glycolysis / Gluconeogenesis